Organism: Pisum sativum
Source: MapMan bin assignment (PLAZA 5.0)

Genes assigned to this bin (1):
- Psat7g103600

MapMan bin: Redox homeostasis > ascorbate-based redox regulation > ascorbate metabolism > L-galactose biosynthesis pathway > L-galactose dehydrogenase (GalDH)
Identifier: 10.5.6.1.7
Parent bin: Redox homeostasis > ascorbate-based redox regulation > ascorbate metabolism > L-galactose biosynthesis pathway
